Wybutosine-tRNA(Phe) biosynthesis in Rhizopus azygosporus

Class: tRNA modification. Proteins placed by automatic annotation (unreviewed entries).

Member: tRNA 4-demethylwyosine synthase (AdoMet-dependent) (EC 4.1.3.44). Genes: TYW1 (CU097_000940, A0A367JM58)
  N(1)-methylguanosine(37) in tRNA(Phe) + pyruvate + S-adenosyl-L-methionine = 4-demethylwyosine(37) in tRNA(Phe) + 5'-deoxyadenosine + L-methionine + CO2 + H2O [RHEA:36347]
